Gluconeogenesis in Candidatus Rhodoluna planktonica

Class: Carbohydrate biosynthesis. Proteins placed by automatic annotation (unreviewed entries).

Member: fructose-bisphosphatase (EC 3.1.3.11). Genes: glpX (A4Z71_00305, A0A1D9DXH4)
  beta-D-fructose 1,6-bisphosphate + H2O = beta-D-fructose 6-phosphate + phosphate [RHEA:11064]
Member: triose-phosphate isomerase (EC 5.3.1.1). Genes: tpiA (A4Z71_03750, A0A1D9DZ57)
  D-glyceraldehyde 3-phosphate = dihydroxyacetone phosphate [RHEA:18585]
